# Multi-process regulation > Programmed Cell Death (PCD) system > PCD regulatory factor (ILP)

Organism: Phyllostachys edulis
Source: MapMan bin assignment (PLAZA 5.0)

Genes assigned to this bin (9):
- PH02Gene08271
- PH02Gene17322
- PH02Gene28962
- PH02Gene36744
- PH02Gene36824
- PH02Gene09634
- PH02Gene19615
- PH02Gene15213
- PH02Gene47036

Identifier: 27.2.10
Parent bin: Multi-process regulation > Programmed Cell Death (PCD) system
